Prostaglandin biosynthesis in Anthoscopus minutus

Class: Lipid metabolism. Proteins placed by automatic annotation (unreviewed entries).

Member: prostaglandin-E synthase (EC 5.3.99.3). Genes: Ptges2 (ANTMIN_R05749, A0A7L2EI75)
  prostaglandin H2 = prostaglandin E2 [RHEA:12893]
  prostaglandin H2 = (12S)-hydroxy-(5Z,8E,10E)-heptadecatrienoate + malonaldehyde [RHEA:48644]
Member. Genes: Ptgs1 (ANTMIN_R03393, A0A7L2EFT3), Ptgs2 (ANTMIN_R03630, A0A7L2ETB3)
  (9Z,12Z)-octadecadienoate + AH2 + O2 = (9R)-hydroxy-(10E,12Z)-octadecadienoate + A + H2O [RHEA:75447]
  (9Z,12Z)-octadecadienoate + AH2 + O2 = (9S)-hydroxy-(10E,12Z)-octadecadienoate + A + H2O [RHEA:75459]
  (9Z,12Z)-octadecadienoate + AH2 + O2 = (13S)-hydroxy-(9Z,11E)-octadecadienoate + A + H2O [RHEA:75451]
  (9Z,12Z)-octadecadienoate + AH2 + O2 = (13R)-hydroxy-(9Z,11E)-octadecadienoate + A + H2O [RHEA:75455]
